2021364.4 (emmamglass/Gardnerella_Pangenome): Ubiquinone and other terpenoid-quinone biosynthesis
Organism: Bifidobacteriaceae bacterium N170
7 reactions and 4 genes.
The model file names no subsystems; reactions are grouped by the subsystem or pathway that their identifiers have in BiGG, VMH, KEGG or MetaCyc, so a group may be only a fragment of its pathway.
The model names genes by KEGG entries, such as gvh:HMPREF9231_0993. These are probably homologs, not this organism's own genes.

reaction | equation | compartment | EC | gene rule | PMID
rxn04673_c: rxn04673 | 1-4-Dihydroxy-2-naphthoate + Phytyl diphosphate → Demethylphylloquinone + CO2 + PPi + 2 H+ | cytosol | 2.5.1.- | gvh:HMPREF9231_0993 | -
rxn04674_c: rxn04674 | S-Adenosyl-L-methionine + Demethylphylloquinone → Vitamin K1 + S-Adenosyl-homocysteine + H+ | cytosol | 2.1.1.163 | limn:HKT17_03515 | -
rxn15783_c: R08774 | 2-Polyprenyl-6-methoxy-1,4-benzoquinone + S-Adenosyl-L-methionine ⇌ 2-Polyprenyl-3-methyl-6-methoxy-1,4-benzoquinone + S-Adenosyl-homocysteine + H+ | cytosol | 2.1.1.201 | limn:HKT17_03515 | -
rxn06831_c: S-Adenosyl-L-Methione:Demethylmenaquinone Methyltransferase | S-Adenosyl-L-methionine + 2dmmq7 ⇌ mql7 + S-Adenosyl-homocysteine + H+ | cytosol | 2.1.1.163 | limn:HKT17_03515 | -
rxn16584_c: S-adenosyl-L-methione:demethylmenaquinol methyltransferase | Demethylmenaquinol + S-Adenosyl-L-methionine ⇌ Menaquinol + S-Adenosyl-homocysteine + H+ | cytosol | 2.1.1.163 | limn:HKT17_03515 | -
rxn03397_c | 2-Octaprenyl-6-methoxy-1,4-benzoquinone + S-Adenosyl-L-methionine → 2-Octaprenyl-3-methyl-6-methoxy-1,4-benzoquinone + S-Adenosyl-homocysteine + H+ | cytosol | 2.1.1.201 | limn:HKT17_03515 | -
rxn37937_c: Tyrosine Transaminase | 2-Oxoglutarate + L-Tyrosine ⇌ p-hydroxyphenylpyruvate + L-Glutamate | cytosol | 2.6.1.1, 2.6.1.5, 2.6.1.57 | gvh:HMPREF9231_0222 or gvg:HMPREF0421_20325 | -

Genes: gvh:HMPREF9231_0993, limn:HKT17_03515, gvh:HMPREF9231_0222, gvg:HMPREF0421_20325